A KEGG organism pathway
Organism: Shewanella violacea (Prokaryotes > Bacteria > other Gammaproteobacteria > Shewanella)
Derived from the reference map by orthology, which does not show that the pathway is active here.

Reaction sequence 1
Step 1: Tetrahydrofolate <=> 5,10-Methylenetetrahydrofolate. 5,10-Methylenetetrahydrofolate + Glycine + H2O <=> Tetrahydrofolate + L-Serine (R00945, EC 2.1.2.1). Catalysed by glycine hydroxymethyltransferase: glyA (SVI_3200).
Step 2: 5,10-Methylenetetrahydrofolate <=> 5,10-Methenyltetrahydrofolate. 5,10-Methylenetetrahydrofolate + NADP+ <=> 5,10-Methenyltetrahydrofolate + NADPH (R01220, EC 1.5.1.5). Catalysed by methylenetetrahydrofolate dehydrogenase (NADP+) / methenyltetrahydrofolate cyclohydrolase: folD (SVI_2999).
Step 3: 5,10-Methenyltetrahydrofolate <=> 10-Formyltetrahydrofolate. 5,10-Methenyltetrahydrofolate + H2O <=> 10-Formyltetrahydrofolate + H+ (R01655, EC 3.5.4.9). Catalysed by methylenetetrahydrofolate dehydrogenase (NADP+) / methenyltetrahydrofolate cyclohydrolase: folD.
Step 4: 10-Formyltetrahydrofolate <=> Tetrahydrofolate. Tetrahydrofolate + Formate + ATP <=> ADP + Orthophosphate + 10-Formyltetrahydrofolate (R00943, EC 6.3.4.3). Catalysed by formate--tetrahydrofolate ligase: fhs (SVI_0337).

Reaction sequence 2
Step 1: Choline => Betaine aldehyde. Choline + Acceptor <=> Betaine aldehyde + Reduced acceptor (R01025, EC 1.1.99.1). Catalysed by choline dehydrogenase: betA (SVI_1654).
Step 2: Betaine aldehyde => Betaine. Betaine aldehyde + NAD+ + H2O <=> Betaine + NADH + 2 H+ (R02565, EC 1.2.1.8). Catalysed by betaine-aldehyde dehydrogenase: betB (SVI_1655). Alternatively: Betaine aldehyde + NADP+ + H2O <=> Betaine + NADPH + 2 H+ (R02566, EC 1.2.1.8). Catalysed by betaine-aldehyde dehydrogenase: betB.

Further reactions
  L-Methionine => S-Adenosyl-L-methionine. Orthophosphate + Diphosphate + S-Adenosyl-L-methionine <=> ATP + L-Methionine + H2O (R00177, EC 2.5.1.6). Catalysed by S-adenosylmethionine synthetase: metK (SVI_0713), SVI_3752.
  5-Methyltetrahydrofolate <=> Tetrahydrofolate. 5-Methyltetrahydrofolate + L-Homocysteine <=> Tetrahydrofolate + L-Methionine (R00946, EC 2.1.1.13). Catalysed by 5-methyltetrahydrofolate--homocysteine methyltransferase: metH (SVI_0650).
  Tetrahydrofolate <=> 5,10-Methylenetetrahydrofolate. [Protein]-S8-aminomethyldihydrolipoyllysine + Tetrahydrofolate <=> Dihydrolipoylprotein + 5,10-Methylenetetrahydrofolate + Ammonia (R04125, EC 2.1.2.10). Catalysed by glycine cleavage system T protein (aminomethyltransferase): gcvT (SVI_3532).
  5,10-Methylenetetrahydrofolate <=> Dihydrofolate. dUMP + 5,10-Methylenetetrahydrofolate <=> Dihydrofolate + dTMP (R02101, EC 2.1.1.45). Catalysed by thymidylate synthase: thyA (SVI_0925).
  Dihydrofolate <=> Tetrahydrofolate. Tetrahydrofolate + NAD+ <=> Dihydrofolate + NADH + H+ (R00936, EC 1.5.1.3). Catalysed by dihydrofolate reductase: folA (SVI_0792).
  Dihydrofolate <=> Tetrahydrofolate. Tetrahydrofolate + NADP+ <=> Dihydrofolate + NADPH + H+ (R00939, EC 1.5.1.3). Catalysed by dihydrofolate reductase: folA.
  5,10-Methylenetetrahydrofolate => 5-Methyltetrahydrofolate. 5-Methyltetrahydrofolate + NAD+ <=> 5,10-Methylenetetrahydrofolate + NADH + H+ (R07168, EC 1.5.1.54). Catalysed by methylenetetrahydrofolate reductase (NADH): metF (SVI_3738).
  5,10-Methenyltetrahydrofolate => Folinic acid. Folinic acid <=> 5,10-Methenyltetrahydrofolate + H2O (R02300, EC 2.1.2.10). Catalysed by glycine cleavage system T protein (aminomethyltransferase): gcvT.
  Folinic acid => 5,10-Methenyltetrahydrofolate. ATP + Folinic acid + H+ <=> ADP + Orthophosphate + 5,10-Methenyltetrahydrofolate (R02301, EC 6.3.3.2). Catalysed by 5-formyltetrahydrofolate cyclo-ligase: SVI_3537.
  5,10-Methenyltetrahydrofolate => Tetrahydrofolate. 5'-Phosphoribosylglycinamide + 5,10-Methenyltetrahydrofolate + H2O <=> 5'-Phosphoribosyl-N-formylglycinamide + Tetrahydrofolate (R04326, EC 2.1.2.2). Catalysed by phosphoribosylglycinamide formyltransferase 1: purN (SVI_1778).
  10-Formyltetrahydrofolate => Tetrahydrofolate. 10-Formyltetrahydrofolate + H2O <=> Formate + Tetrahydrofolate (R00944, EC 3.5.1.10). Catalysed by formyltetrahydrofolate deformylase: purU (SVI_1226).
  10-Formyltetrahydrofolate <=> Tetrahydrofolate. 10-Formyltetrahydrofolate + 5'-Phosphoribosylglycinamide <=> Tetrahydrofolate + 5'-Phosphoribosyl-N-formylglycinamide (R04325, EC 2.1.2.2). Catalysed by phosphoribosylglycinamide formyltransferase 1: purN.
  10-Formyltetrahydrofolate <=> Tetrahydrofolate. 10-Formyltetrahydrofolate + 1-(5'-Phosphoribosyl)-5-amino-4-imidazolecarboxamide <=> Tetrahydrofolate + 1-(5'-Phosphoribosyl)-5-formamido-4-imidazolecarboxamide (R04560, EC 2.1.2.3). Catalysed by phosphoribosylaminoimidazolecarboxamide formyltransferase / IMP cyclohydrolase: purH (SVI_3901).
  Folate => Tetrahydrofolate. Tetrahydrofolate + 2 NAD+ <=> Folate + 2 NADH + 2 H+ (R00937, EC 1.5.1.3). Catalysed by dihydrofolate reductase: folA.
  Folate => Tetrahydrofolate. Tetrahydrofolate + 2 NADP+ <=> Folate + 2 NADPH + 2 H+ (R00940, EC 1.5.1.3). Catalysed by dihydrofolate reductase: folA.
  Folate <=> Dihydrofolate. Dihydrofolate + NAD+ <=> Folate + NADH + H+ (R02235, EC 1.5.1.3). Catalysed by dihydrofolate reductase: folA.
  Folate <=> Dihydrofolate. Dihydrofolate + NADP+ <=> Folate + NADPH + H+ (R02236, EC 1.5.1.3). Catalysed by dihydrofolate reductase: folA.

Other genes on the map
  gcvP (SVI_3530): glycine cleavage system P protein [K00281; EC 1.4.4.2]
  lpdA (SVI_0266): pyruvate dehydrogenase complex, E3 component, lipoamide dehydrogenase [K00382; EC 1.8.1.4]
  gcvH (SVI_3531): glycine cleavage system H protein [K02437]

The pathway described above: One carbon pool by folate - Shewanella violacea
KEGG pathway svo00670
Class: Metabolism > Metabolism of cofactors and vitamins

Modules complete in this genome
  Tetrahydrofolate biosynthesis, GTP => THF (M00126)
  C1-unit interconversion, prokaryotes (M00140)
  Betaine biosynthesis, choline => betaine (M00555)
  Glycine cleavage system (M00621)
